Organism: Corynebacterium frankenforstense DSM 45800. Proteins placed by automatic annotation (unreviewed entries).

Sub-pathway: L-tryptophan from chorismate
Step 2 of 5: anthranilate phosphoribosyltransferase (EC 2.4.2.18). Genes: trpD (CFRA_11440, A0A1L7CV73)
  N-(5-phospho-beta-D-ribosyl)anthranilate + diphosphate = 5-phospho-alpha-D-ribose 1-diphosphate + anthranilate [RHEA:11768]
Step 4 of 5: indole-3-glycerol-phosphate synthase (EC 4.1.1.48). Genes: CFRA_07690 (A0A1L7CTI6)
  1-(2-carboxyphenylamino)-1-deoxy-D-ribulose 5-phosphate + H(+) = (1S,2R)-1-C-(indol-3-yl)glycerol 3-phosphate + CO2 + H2O [RHEA:23476]
Step 4 of 5: indole-3-glycerol-phosphate synthase (EC 4.1.1.48); phosphoribosylanthranilate isomerase (EC 5.3.1.24). Genes: trpF (CFRA_11445, A0A1L7CV38)
  1-(2-carboxyphenylamino)-1-deoxy-D-ribulose 5-phosphate + H(+) = (1S,2R)-1-C-(indol-3-yl)glycerol 3-phosphate + CO2 + H2O [RHEA:23476]
  N-(5-phospho-beta-D-ribosyl)anthranilate = 1-(2-carboxyphenylamino)-1-deoxy-D-ribulose 5-phosphate [RHEA:21540]
Step 5 of 5: tryptophan synthase (EC 4.2.1.20). Genes: trpB (CFRA_11450, A0A1L7CV20), trpA (CFRA_11455, A0A1L7CV93)
  (1S,2R)-1-C-(indol-3-yl)glycerol 3-phosphate + L-serine = D-glyceraldehyde 3-phosphate + L-tryptophan + H2O [RHEA:10532]

Pathway: L-tryptophan biosynthesis (amino-acid biosynthesis) in Corynebacterium frankenforstense DSM 45800.
